N(7)-methylguanine-tRNA biosynthesis in Mangrovibacter phragmitis

Class: tRNA modification. Proteins placed by automatic annotation (unreviewed entries).

Member: tRNA (guanine(46)-N(7))-methyltransferase (EC 2.1.1.33). Genes: trmB (A9B99_16905, A0A1B7KYT4)
  guanosine(46) in tRNA + S-adenosyl-L-methionine = N(7)-methylguanosine(46) in tRNA + S-adenosyl-L-homocysteine [RHEA:42708]
